Cell wall organisation > hemicellulose > xyloglucan
Micromonas commoda, MapMan bin assignment (PLAZA 5.0)

Identifier: 21.2.1
Parent bin: Cell wall organisation > hemicellulose
Child terms with annotated genes: Cell wall organisation > hemicellulose > xyloglucan > modification and degradation (1)

Cell wall organisation > hemicellulose > xyloglucan > modification and degradation (1):
MCO15G483
